Organism: Luteococcus japonicus LSP_Lj1. Proteins placed by automatic annotation (unreviewed entries).

Sub-pathway: 2-oxobutanoate from L-threonine
Step 1 of 1: threonine ammonia-lyase (EC 4.3.1.19). Genes: ilvA (FM114_08785, A0A1R4JPQ4)
  L-threonine = 2-oxobutanoate + NH4(+) [RHEA:22108]

Sub-pathway: 2-oxobutanoate from pyruvate
Step 1 of 3: (R)-citramalate synthase (EC 2.3.3.21). Genes: FM114_09160 (A0A1R4JRY6)
  pyruvate + acetyl-CoA + H2O = (3R)-citramalate + CoA + H(+) [RHEA:19045]

Sub-pathway: L-isoleucine from 2-oxobutanoate
Step 1 of 4: acetolactate synthase (EC 2.2.1.6). Genes: FM114_09095 (A0A1R4JQV4), FM114_09090 (A0A1R4JRF2)
  2 pyruvate + H(+) = (2S)-2-acetolactate + CO2 [RHEA:25249]
Step 2 of 4: ketol-acid reductoisomerase (NADP(+)) (EC 1.1.1.86); ketol-acid reductoisomerase [NAD(P)(+)] (EC 1.1.1.383). Genes: ilvC (FM114_09100, A0A1R4JRH0)
  (2R)-2,3-dihydroxy-3-methylbutanoate + NADP(+) = (2S)-2-acetolactate + NADPH + H(+) [RHEA:22068]
  (2R,3R)-2,3-dihydroxy-3-methylpentanoate + NADP(+) = (S)-2-ethyl-2-hydroxy-3-oxobutanoate + NADPH + H(+) [RHEA:13493]
Step 3 of 4: dihydroxy-acid dehydratase (EC 4.2.1.9). Genes: ilvD (FM114_04905, A0A1R4J212)
  (2R,3R)-2,3-dihydroxy-3-methylpentanoate = (S)-3-methyl-2-oxopentanoate + H2O [RHEA:27694]
  (2R)-2,3-dihydroxy-3-methylbutanoate = 3-methyl-2-oxobutanoate + H2O [RHEA:24809]
Step 4 of 4: branched-chain-amino-acid transaminase (EC 2.6.1.42). Genes: FM114_09155 (A0A1R4JRZ7)
  L-valine + 2-oxoglutarate = 3-methyl-2-oxobutanoate + L-glutamate [RHEA:24813]
  L-leucine + 2-oxoglutarate = 4-methyl-2-oxopentanoate + L-glutamate [RHEA:18321]
  L-isoleucine + 2-oxoglutarate = (S)-3-methyl-2-oxopentanoate + L-glutamate [RHEA:24801]

Pathway: L-isoleucine biosynthesis (amino-acid biosynthesis) in Luteococcus japonicus LSP_Lj1.
